purine deoxyribonucleosides degradation II in Paragemmobacter aquarius
Subsystem of Gemmobacter-aquarius (paromita98/RECONSTRUCTION-OF-GENOME-SCALE-METABOLIC-MODEL), a genome-scale metabolic model of Paragemmobacter aquarius. It holds 13 reactions and 2 genes.

- H2O + H+ + Adenosine -> NH3 + Inosine in the cytosol. Adenosine aminohydrolase (EC 3.5.4.4), no gene assigned. KEGG R01560; MetaNetX MNXR95432.
- Phosphate + Inosine <-> Ribose 1-phosphate + HYXN in the cytosol. inosine:phosphate alpha-D-ribosyltransferase (EC 2.4.2.1), encoded by NZ_CP028918_1_2702678_2703361. KEGG R01863; MetaNetX MNXR103347.
- Phosphate + Deoxyinosine <-> HYXN + deoxyribose-1-phosphate in the cytosol. Deoxyinosine:orthophosphate ribosyltransferase (EC 2.4.2.2, 2.4.2.4), encoded by NZ_CP028918_1_2702678_2703361 or NZ_CP028918_1_2768759_2767578. KEGG R02748; MetaNetX MNXR103348.
- Phosphate + Deoxyguanosine <-> Guanine + deoxyribose-1-phosphate in the cytosol. Deoxyguanosine:orthophosphate ribosyltransferase (EC 2.4.2.2, 2.4.2.4), encoded by NZ_CP028918_1_2702678_2703361 or NZ_CP028918_1_2768759_2767578. KEGG R01969; MetaNetX MNXR103346.
- Phosphate + Guanosine <-> Ribose 1-phosphate + Guanine in the cytosol. guanosine:phosphate alpha-D-ribosyltransferase (EC 2.4.2.1), encoded by NZ_CP028918_1_2702678_2703361. KEGG R02147; MetaNetX MNXR103345.
- Phosphate + Adenosine <-> Adenine + Ribose 1-phosphate in the cytosol. Adenosine:phosphate alpha-D-ribosyltransferase (EC 2.4.2.1), encoded by NZ_CP028918_1_2702678_2703361. KEGG R01561; MetaNetX MNXR103343.
- Phosphate + Deoxyadenosine <-> Adenine + deoxyribose-1-phosphate in the cytosol. Deoxyadenosine:orthophosphate ribosyltransferase (EC 2.4.2.1), encoded by NZ_CP028918_1_2702678_2703361. KEGG R02557; MetaNetX MNXR103344.
- Phosphate + Deoxyuridine <-> Uracil + deoxyribose-1-phosphate in the cytosol. deoxyuridine:orthophosphate 2-deoxy-D-ribosyltransferase (EC 2.4.2.2, 2.4.2.4), encoded by NZ_CP028918_1_2702678_2703361 or NZ_CP028918_1_2768759_2767578. KEGG R02484; MetaNetX MNXR97818.
- Phosphate + Nebularine <-> Ribose 1-phosphate + Purine in the cytosol. purine-nucleoside:phosphate ribosyltransferase (EC 2.4.2.1), encoded by NZ_CP028918_1_2702678_2703361. KEGG R08368; MetaNetX MNXR103350.
- Phosphate + N-Ribosylnicotinamide -> H+ + Ribose 1-phosphate + Nicotinamide in the cytosol. N-Ribosylnicotinamide:orthophosphate ribosyltransferase (EC 2.4.2.1), encoded by NZ_CP028918_1_2702678_2703361. KEGG R02294; MetaNetX MNXR103048.
- Phosphate + Nicotinate D-ribonucleoside -> H+ + Ribose 1-phosphate + Niacin in the cytosol. Nicotinate D-ribonucleoside:orthophosphate ribosyltransferase (EC 2.4.2.1), encoded by NZ_CP028918_1_2702678_2703361. KEGG R02295; MetaNetX MNXR102011.
- Phosphate + Xanthosine -> Ribose 1-phosphate + XAN in the cytosol. Xanthosine:orthophosphate ribosyltransferase (EC 2.4.2.1), encoded by NZ_CP028918_1_2702678_2703361. KEGG R02297; MetaNetX MNXR103349.
- H2O + H+ + Deoxyadenosine -> NH3 + Deoxyinosine in the cytosol. Deoxyadenosine aminohydrolase (EC 3.5.4.4), no gene assigned. KEGG R02556; MetaNetX MNXR97076.

Genes: NZ_CP028918_1_2702678_2703361, NZ_CP028918_1_2768759_2767578